Pathway: Two-component system - Acidovorax temperans
KEGG pathway atem02020
Organism: Acidovorax temperans (Prokaryotes > Bacteria > Betaproteobacteria > Acidovorax)
Projected from a reference pathway through KEGG orthologs, so not all of it need apply to this organism.
Class: Environmental Information Processing > Signal transduction

Two-component signal transduction systems enable bacteria to sense, respond, and adapt to changes in their environment or in their intracellular state. Each two-component system consists of a sensor protein-histidine kinase (HK) and a response regulator (RR). In the prototypical two-component pathway, the sensor HK phosphorylates its own conserved His residue in response to a signal(s) in the environment. Subsequently, the phosphoryl group of HK is transferred onto a specific Asp residue on the RR. The activated RR can then effect changes in cellular physiology, often by regulating gene expression. Two-component pathways thus often enable cells to sense and respond to stimuli by inducing changes in transcription.

[Interactions and regulation (reference wiring, genes placed by orthology)]
Key: -> activation, -| inhibition, => induced expression, =| repressed expression, --- binding, -+- dissociation, ..> indirect effect, -/- lost interaction, ... state change.
Orthophosphate is linked to phoR (relation type not given)
phoR -> phoB (phosphorylation)
phoB => PQV96_03845 [ALP]/PQV96_03850 [ALP]
Nitrate/Nitrite is linked to PQV96_18475 [narX] (relation type not given)
PQV96_18475 [narX] -> PQV96_18470 [narL] (phosphorylation)
PQV96_18470 [narL] => PQV96_18455 [narG]; narH; narJ; narI
Potassium cation is linked to PQV96_00560 [envZ]/PQV96_10395 [envZ] (relation type not given)
PQV96_00560 [envZ]/PQV96_10395 [envZ] -> ompR (phosphorylation)
creC -> PQV96_19255 [creB] (phosphorylation)
Copper is linked to PQV96_02290 [cusS] group (PQV96_02290 [cusS], PQV96_02355 [cusS], PQV96_02505 [cusS], PQV96_22085 [cusS]) (relation type not given)
PQV96_02290 [cusS] group -> PQV96_02285 [cusR] group (PQV96_02285 [cusR], PQV96_02360 [cusR], PQV96_02415 [cusR], PQV96_02500 [cusR], PQV96_22090 [cusR]) (phosphorylation)
PQV96_02285 [cusR] group => PQV96_02520 [cusC]; PQV96_02525 [cusB]; PQV96_02530 [cusA]
L-Noradrenaline/L-Adrenaline -> PQV96_16865 [qseC]
PQV96_16865 [qseC] -> PQV96_16860 [qseB] (phosphorylation)
PQV96_16860 [qseB] => PQV96_03070 [fliC]/PQV96_03080 [fliC]; PQV96_03010 [fliA]; motA; flhD/PQV96_06740 [flhD]; flhC/PQV96_06735 [flhC]
Potassium cation -> PQV96_09345 [kdpD]
PQV96_09345 [kdpD] -> PQV96_09350 [kdpE] (phosphorylation)
PQV96_09350 [kdpE] => kdpA; kdpB; kdpC
PQV96_07745 [tctE]/PQV96_07955 [tctE]/PQV96_17580 [tctE] -> PQV96_07750 [tctD]/PQV96_07960 [tctD] (phosphorylation)
PQV96_07750 [tctD]/PQV96_07960 [tctD] => PQV96_07765 [tctA]/PQV96_14720 [tctA]; PQV96_07760 [tctB]/PQV96_14725 [tctB]; PQV96_05100 [tctC]/PQV96_07755 [tctC]/PQV96_07950 [tctC]
PQV96_10110 [glnD] -> PQV96_10290 [glnB]
PQV96_10290 [glnB] -> glnL
glnL -> ntrC (phosphorylation)
ntrC => glnA
Nitrogen is linked to glnL and PQV96_18860 [ntrY] (relation type not given)
PQV96_18860 [ntrY] -> PQV96_18855 [ntrX] (phosphorylation)
PQV96_04370 [pilS] -> the complex of PQV96_04365 [pilR] + rpoN (phosphorylation)
the complex of PQV96_04365 [pilR] + rpoN => PQV96_00195 [pilA]/PQV96_00200 [pilA]
L-Noradrenaline/L-Adrenaline is linked to PQV96_16865 [qseC] (relation type not given)
PQV96_16865 [qseC] -> PQV96_15605 [glrK] (indirect effect)
PQV96_15605 [glrK] -> the complex of PQV96_15615 [glrR] + rpoN (phosphorylation)
Hydrogen is linked to the complex of PQV96_21945 [hupU] + PQV96_21950 [hupV] (relation type not given)
the complex of PQV96_21945 [hupU] + PQV96_21950 [hupV] -> PQV96_21955 [hupT]
PQV96_21955 [hupT] -| PQV96_21940 [hupR] (phosphorylation)
PQV96_21940 [hupR] => PQV96_21840 [hyaA]; PQV96_21845 [hyaB]; cybH
the complex of PQV96_16240 [pilJ] + PQV96_16235 [chpA] + PQV96_16245 [pilI] -> PQV96_16255 [pilG]; PQV96_16250 [pilH] (phosphorylation)
the complex of PQV96_03185 [cheA] + PQV96_07200 [aer] group (PQV96_07200 [aer], PQV96_07915 [aer], PQV96_12720 [aer], PQV96_15995 [aer], PQV96_16000 [aer], PQV96_01375 [mcp], PQV96_04690 [mcp], PQV96_04990 [mcp], PQV96_05095 [mcp], PQV96_06865 [mcp], PQV96_09130 [mcp], PQV96_09585 [mcp], PQV96_10305 [mcp], PQV96_10315 [mcp], PQV96_10965 [mcp], PQV96_13235 [mcp], PQV96_13305 [mcp], PQV96_13750 [mcp], PQV96_17140 [mcp], PQV96_17160 [mcp], PQV96_17280 [mcp], PQV96_18195 [mcp], PQV96_19230 [mcp], PQV96_19765 [mcp], PQV96_20860 [mcp]) + PQV96_03190 [cheW]/PQV96_07910 [cheW]/PQV96_17275 [cheW] -> cheY/PQV96_03180 [cheY]; PQV96_01765 [cheB]/PQV96_03205 [cheB]; PQV96_13245 [cheV] (phosphorylation)
PQV96_01765 [cheB]/PQV96_03205 [cheB] -| PQV96_07200 [aer] group (demethylation)
PQV96_01770 [cheR]/PQV96_03195 [cheR] -> PQV96_07200 [aer] group (methylation)
Succinate/Fumarate is linked to PQV96_00380 [dctS] (relation type not given)
PQV96_00380 [dctS] -> PQV96_00385 [dctR] (phosphorylation)
PQV96_00385 [dctR] => dctP group (dctP, PQV96_00285 [dctP], PQV96_11240 [dctP], PQV96_12695 [dctP], PQV96_13095 [dctP], PQV96_14005 [dctP], PQV96_14695 [dctP], PQV96_17480 [dctP], PQV96_20350 [dctP]); PQV96_00275 [dctQ] group (PQV96_00275 [dctQ], PQV96_11245 [dctQ], PQV96_12705 [dctQ], PQV96_13080 [dctQ], PQV96_14000 [dctQ], PQV96_17470 [dctQ], PQV96_20345 [dctQ]); PQV96_00280 [dctM] group (PQV96_00280 [dctM], PQV96_11250 [dctM], PQV96_12700 [dctM], PQV96_13085 [dctM], PQV96_13995 [dctM], PQV96_17475 [dctM], PQV96_20340 [dctM])
PQV96_16155 [algZ] -> PQV96_16160 [algR] (phosphorylation)
rpoN => PQV96_11005 [aauS]
PQV96_11005 [aauS] -> PQV96_10995 [aauR] (phosphorylation)
PQV96_10995 [aauR] => PQV96_17440 [gltL]; PQV96_17445 [gltK]; PQV96_17450 [gltJ]; PQV96_17455 [gltI]
L-Glutamate is linked to PQV96_11005 [aauS] (relation type not given)
PQV96_18015 [regB] -> PQV96_18020 [regA] (phosphorylation)
PQV96_18020 [regA] => PQV96_08105 [CYC]/PQV96_16295 [CYC]; petA; PQV96_16570 [CYTB]; PQV96_16565 [CYC1]; ccoN; ccoO; PQV96_08215 [ccoQ]; ccoP
flgM -| PQV96_03010 [fliA]

[Genes]
phoR (PQV96_05715): phosphate regulon sensor histidine kinase PhoR [K07636; EC 2.7.13.3]
phoB (PQV96_05710): phosphate regulon transcriptional regulator PhoB [K07657]
PQV96_03845: alkaline phosphatase [K01077; EC 3.1.3.1]
PQV96_03850: alkaline phosphatase [K01077; EC 3.1.3.1]
PQV96_05130: alkaline phosphatase
family: protein [K01113; EC 3.1.3.1]
[EC:3.1.3.1]
PQV96_16275: alkaline phosphatase
pstS (PQV96_05685): phosphate ABC transporter substrate-binding protein PstS [K02040]
PQV96_00560: ATP-binding protein [K07638; EC 2.7.13.3]
PQV96_10395: ATP-binding protein [K07638; EC 2.7.13.3]
ompR (PQV96_00565): two-component system response regulator OmpR [K07659]
ompR (PQV96_10390): two-component system response regulator OmpR [K07659]
PQV96_15885: DegQ family serine endoprotease [K04771; EC 3.4.21.107]
creC (PQV96_19260): two-component system sensor histidine kinase CreC [K07641; EC 2.7.13.3]
PQV96_19255: winged helix-turn-helix domain-containing protein [K07663]
PQV96_12935: MdtA/MuxA family multidrug efflux RND transporter periplasmic adaptor subunit [K07799]
PQV96_12930: MdtB/MuxB family multidrug efflux RND transporter permease subunit [K07788]
PQV96_12925: efflux RND transporter permease subunit [K07789]
PQV96_02290: heavy metal sensor histidine kinase [K07644; EC 2.7.13.3]
PQV96_02355: HAMP domain-containing protein [K07644; EC 2.7.13.3]
PQV96_02505: heavy metal sensor histidine kinase [K07644; EC 2.7.13.3]
PQV96_22085: heavy metal sensor histidine kinase [K07644; EC 2.7.13.3]
PQV96_02285: heavy metal response regulator transcription factor [K07665]
PQV96_02360: heavy metal response regulator transcription factor [K07665]
PQV96_02415: heavy metal response regulator transcription factor [K07665]
PQV96_02500: heavy metal response regulator transcription factor [K07665]
PQV96_22090: heavy metal response regulator transcription factor [K07665]
PQV96_02520: TolC family protein [K07796]
PQV96_02525: efflux RND transporter periplasmic adaptor subunit [K07798]
PQV96_02530: efflux RND transporter permease subunit [K07787]
PQV96_16865: histidine kinase dimerization/phospho-acceptor domain-containing protein [K07645; EC 2.7.13.3]
PQV96_16860: winged helix-turn-helix domain-containing protein [K07666]
PQV96_06740: hypothetical protein [K02403]
flhD (PQV96_13130): flagellar transcriptional regulator FlhD [K02403]
PQV96_06735: FlhC family transcriptional regulator [K02402]
flhC (PQV96_13135): flagellar transcriptional regulator FlhC [K02402]
PQV96_03070: flagellin [K02406]
PQV96_03080: flagellin [K02406]
PQV96_03010: RNA polymerase sigma factor FliA [K02405]
motA (PQV96_03055): flagellar motor stator protein MotA [K02556]
PQV96_09345: sensor histidine kinase KdpD [K07646; EC 2.7.13.3]
PQV96_09350: response regulator [K07667]
kdpA (PQV96_09330): potassium-transporting ATPase subunit KdpA [K01546]
kdpB (PQV96_09335): potassium-transporting ATPase subunit KdpB [K01547; EC 7.2.2.6]
kdpC (PQV96_09340): potassium-transporting ATPase subunit KdpC [K01548]
PQV96_07745: sensor histidine kinase N-terminal domain-containing protein [K07649; EC 2.7.13.3]
PQV96_07955: sensor histidine kinase N-terminal domain-containing protein [K07649; EC 2.7.13.3]
PQV96_17580: sensor histidine kinase N-terminal domain-containing protein [K07649; EC 2.7.13.3]
PQV96_07750: response regulator transcription factor [K07774]
PQV96_07960: response regulator [K07774]
PQV96_07765: tripartite tricarboxylate transporter permease [K07793]
PQV96_14720: tripartite tricarboxylate transporter permease [K07793]
PQV96_07760: tripartite tricarboxylate transporter TctB family protein [K07794]
PQV96_14725: tripartite tricarboxylate transporter TctB family protein [K07794]
PQV96_05100: tripartite tricarboxylate transporter substrate-binding protein [K07795]
PQV96_07755: tripartite tricarboxylate transporter substrate-binding protein [K07795]
PQV96_07950: tripartite tricarboxylate transporter substrate-binding protein [K07795]
PQV96_15465: COX15/CtaA family protein [K02259; EC 1.17.99.9]
dnaA (PQV96_00005): chromosomal replication initiator protein DnaA [K02313]
PQV96_12440: aldolase/citrate lyase family protein [K01644; EC 4.1.3.34]
PQV96_16155: histidine kinase [K08082; EC 2.7.13.3]
PQV96_16160: LytTR family DNA-binding domain-containing protein [K08083]
PQV96_18475: type IV pili methyl-accepting chemotaxis transducer N-terminal domain-containing protein [K07673; EC 2.7.13.3]
PQV96_18470: response regulator transcription factor [K07684]
PQV96_18455: nitrate reductase subunit alpha [K00370; EC 1.7.5.1, 1.7.99.-]
narH (PQV96_18450): nitrate reductase subunit beta [K00371; EC 1.7.5.1, 1.7.99.-]
narI (PQV96_18440): respiratory nitrate reductase subunit gamma [K00374; EC 1.7.5.1, 1.7.99.-]
narJ (PQV96_18445): nitrate reductase molybdenum cofactor assembly chaperone [K00373]
PQV96_03165: response regulator transcription factor [K07689]
PQV96_15340: response regulator transcription factor [K07689]
PQV96_10110: [protein-PII] uridylyltransferase [K00990; EC 2.7.7.59]
PQV96_10290: P-II family nitrogen regulator [K04751]
glnL (PQV96_05325): nitrogen regulation protein NR(II) [K07708; EC 2.7.13.3]
ntrC (PQV96_05330): nitrogen regulation protein NR(I) [K07712]
glnA (PQV96_05315): type I glutamate--ammonia ligase [K01915; EC 6.3.1.2]
PQV96_18860: ATP-binding protein [K13598; EC 2.7.13.3]
PQV96_18855: response regulator [K13599]
PQV96_03265: acetyl-CoA C-acyltransferase [K00626; EC 2.3.1.9]
PQV96_09665: acetyl-CoA C-acetyltransferase [K00626; EC 2.3.1.9]
PQV96_11345: acetyl-CoA C-acyltransferase family protein [K00626; EC 2.3.1.9]
PQV96_20920: acetyl-CoA C-acyltransferase family protein [K00626; EC 2.3.1.9]
PQV96_01510: dicarboxylate/amino acid:cation symporter [K11103]
PQV96_04370: ATP-binding protein [K02668; EC 2.7.13.3]
PQV96_04365: sigma-54 dependent transcriptional regulator [K02667]
rpoN (PQV96_01555): RNA polymerase factor sigma-54 [K03092]
PQV96_00195: pilin [K02650]
PQV96_00200: pilin [K02650]
PQV96_15605: HAMP domain-containing sensor histidine kinase [K07711; EC 2.7.13.3]
PQV96_15615: sigma 54-interacting transcriptional regulator [K07715]
PQV96_21945: HupU protein [K23548; EC 1.12.99.6]
PQV96_21950: nickel-dependent hydrogenase large subunit [K23549; EC 1.12.99.6]
PQV96_21955: ATP-binding protein [K19661; EC 2.7.13.3]
PQV96_21940: sigma-54 dependent transcriptional regulator [K19641]
PQV96_21840: hydrogenase small subunit [K06282; EC 1.12.99.6]
PQV96_21845: nickel-dependent hydrogenase large subunit [K06281; EC 1.12.99.6]
cybH (PQV96_21855): Ni/Fe-hydrogenase, b-type cytochrome subunit [K03620]
PQV96_01770: protein-glutamate O-methyltransferase CheR [K00575; EC 2.1.1.80]
PQV96_03195: methyltransferase domain-containing protein [K00575; EC 2.1.1.80]
PQV96_01375: methyl-accepting chemotaxis protein [K03406]
PQV96_04690: methyl-accepting chemotaxis protein [K03406]
PQV96_04990: methyl-accepting chemotaxis protein [K03406]
PQV96_05095: methyl-accepting chemotaxis protein [K03406]
PQV96_06865: methyl-accepting chemotaxis protein [K03406]
PQV96_09130: methyl-accepting chemotaxis protein [K03406]
PQV96_09585: Cache 3/Cache 2 fusion domain-containing protein [K03406]
PQV96_10305: methyl-accepting chemotaxis protein [K03406]
PQV96_10315: methyl-accepting chemotaxis protein [K03406]
PQV96_10965: methyl-accepting chemotaxis protein [K03406]
PQV96_13235: methyl-accepting chemotaxis protein [K03406]
PQV96_13305: methyl-accepting chemotaxis protein [K03406]
PQV96_13750: methyl-accepting chemotaxis protein [K03406]
PQV96_17140: methyl-accepting chemotaxis protein [K03406]
PQV96_17160: methyl-accepting chemotaxis protein [K03406]
PQV96_17280: methyl-accepting chemotaxis protein [K03406]
PQV96_18195: methyl-accepting chemotaxis protein [K03406]
PQV96_19230: methyl-accepting chemotaxis protein [K03406]
PQV96_19765: methyl-accepting chemotaxis protein [K03406]
PQV96_20860: methyl-accepting chemotaxis protein [K03406]
PQV96_07200: methyl-accepting chemotaxis protein [K03776]
PQV96_07915: methyl-accepting chemotaxis protein [K03776]
PQV96_12720: methyl-accepting chemotaxis protein [K03776]
PQV96_15995: methyl-accepting chemotaxis protein [K03776]
PQV96_16000: methyl-accepting chemotaxis protein [K03776]
PQV96_03190: chemotaxis protein CheW [K03408]
PQV96_07910: chemotaxis protein CheW [K03408]
PQV96_17275: chemotaxis protein CheW [K03408]
PQV96_03185: chemotaxis protein CheW [K03407; EC 2.7.13.3]
cheY (PQV96_03045): chemotaxis response regulator CheY [K03413]
PQV96_03180: response regulator [K03413]
PQV96_01765: chemotaxis protein CheB [K03412; EC 3.1.1.61, 3.5.1.44]
PQV96_03205: chemotaxis response regulator protein-glutamate methylesterase [K03412; EC 3.1.1.61, 3.5.1.44]
PQV96_13245: chemotaxis protein [K03415]
PQV96_16240: methyl-accepting chemotaxis protein [K02660]
PQV96_16245: chemotaxis protein CheW [K02659]
PQV96_16235: Hpt domain-containing protein [K06596]
PQV96_16255: response regulator [K02657]
PQV96_16250: response regulator [K02658]
PQV96_01755: response regulator [K13589]
PQV96_00380: ATP-binding protein [K11711; EC 2.7.13.3]
PQV96_00385: response regulator [K11712]
PQV96_00285: TRAP transporter substrate-binding protein [K11688]
PQV96_11240: TRAP transporter substrate-binding protein [K11688]
PQV96_12695: TRAP transporter substrate-binding protein [K11688]
dctP (PQV96_13090): TRAP transporter substrate-binding protein DctP [K11688]
PQV96_13095: TRAP transporter substrate-binding protein [K11688]
PQV96_14005: TRAP transporter substrate-binding protein [K11688]
PQV96_14695: TRAP transporter substrate-binding protein [K11688]
PQV96_17480: DctP family TRAP transporter solute-binding subunit [K11688]
PQV96_20350: TRAP transporter substrate-binding protein [K11688]
PQV96_00275: TRAP transporter small permease [K11689]
PQV96_11245: TRAP transporter small permease [K11689]
PQV96_12705: TRAP transporter small permease subunit [K11689]
PQV96_13080: TRAP transporter small permease subunit [K11689]
PQV96_14000: TRAP transporter small permease [K11689]
PQV96_17470: TRAP transporter small permease [K11689]
PQV96_20345: TRAP transporter small permease [K11689]
PQV96_00280: TRAP transporter large permease subunit [K11690]
PQV96_11250: TRAP transporter large permease [K11690]
PQV96_12700: TRAP transporter large permease subunit [K11690]
PQV96_13085: TRAP transporter large permease subunit [K11690]
PQV96_13995: TRAP transporter large permease subunit [K11690]
PQV96_17475: TRAP transporter large permease [K11690]
PQV96_20340: TRAP transporter large permease subunit [K11690]
PQV96_11005: cache domain-containing protein [K17060; EC 2.7.13.3]
PQV96_10995: sigma-54 dependent transcriptional regulator [K17061]
PQV96_17440: amino acid ABC transporter ATP-binding protein [K10004; EC 7.4.2.1]
PQV96_17445: amino acid ABC transporter permease [K10002]
PQV96_17450: amino acid ABC transporter permease [K10003]
PQV96_17455: amino acid ABC transporter substrate-binding protein [K10001]
PQV96_09640: Crp/Fnr family transcriptional regulator [K10914]
PQV96_10340: Crp/Fnr family transcriptional regulator [K10914]
PQV96_14585: Crp/Fnr family transcriptional regulator [K10914]
PQV96_18200: Crp/Fnr family transcriptional regulator [K10914]
PQV96_18015: ATP-binding protein [K15011; EC 2.7.13.3]
PQV96_18020: response regulator transcription factor [K15012]
petA (PQV96_16575): ubiquinol-cytochrome c reductase iron-sulfur subunit [K00411; EC 7.1.1.8]
petA (PQV96_16820): ubiquinol-cytochrome c reductase iron-sulfur subunit [K00411; EC 7.1.1.8]
PQV96_16570: cytochrome bc complex cytochrome b subunit [K00412]
PQV96_16565: cytochrome c1 [K00413]
PQV96_08105: c-type cytochrome [K08738]
PQV96_16295: c-type cytochrome [K08738]
ccoN (PQV96_08205): cytochrome-c oxidase, cbb3-type subunit I [K00404; EC 7.1.1.9]
ccoO (PQV96_08210): cytochrome-c oxidase, cbb3-type subunit II [K00405]
PQV96_08215: cbb3-type cytochrome c oxidase subunit 3 [K00407]
ccoP (PQV96_08220): cytochrome-c oxidase, cbb3-type subunit III [K00406]
PQV96_10015: TolC family outer membrane protein [K12340]
flgM (PQV96_03000): flagellar biosynthesis anti-sigma factor FlgM [K02398]
PQV96_00035: cyclic nucleotide-binding domain-containing protein
PQV96_11320: ATP-binding protein
PQV96_11875: acetyl-CoA C-acyltransferase [K00626; EC 2.3.1.9]
PQV96_17000: acetyl-CoA C-acyltransferase [K00626; EC 2.3.1.9]
PQV96_18535: cyclic nucleotide-binding domain-containing protein
